One subsystem of EMBL GEMs Tetrasphaera japonica T1 X7, a genome-scale metabolic model of Tetrasphaera japonica T1 X7: 21 reactions and 20 genes.
The model file names no subsystems; reactions are grouped by the subsystem or pathway that their identifiers have in BiGG, VMH, KEGG or MetaCyc, so a group may be only a fragment of its pathway.

- H2O + (S)-3-Hydroxyisobutyryl-CoA -> CoA + H+ + 3-Hydroxy-2-methylpropanoate in the cytosol. 3-hydroxyisobutyryl-CoA hydrolase (EC 3.1.2.4), no gene assigned.
- NAD+ + 3-Hydroxy-2-methylpropanoate -> H+ + NADH + (S)-Methylmalonate semialdehyde in the cytosol. 3-hydroxyisobutyrate dehydrogenase (EC 1.1.1.35), encoded by WP_048551424.1.
- H+ + 2 Pyruvate -> (S)-2-Acetolactate + CO2 in the cytosol. Acetolactate synthase (EC 2.2.1.6), encoded by WP_048552380.1 and WP_083454985.1.
- (R)-2,3-Dihydroxy-3-methylbutanoate + NADP+ <-> (S)-2-Acetolactate + H+ + NADPH in the cytosol. Ketol-acid reductoisomerase (2,3-dihydroxy-3-methylbutanoate) (EC 1.1.1.86), encoded by WP_048552382.1.
- O2 + 2 Isobutyryl-CoA -> 2 H2O + 2 2-Methylprop-2-enoyl-CoA in the cytosol. Acyl CoA dehydrogenase  isobutyryl CoA (EC 1.3.99.2), encoded by WP_048551263.1 or WP_048551453.1.
- (R)-2,3-Dihydroxy-3-methylbutanoate -> 3-Methyl-2-oxobutanoate + H2O in the cytosol. Dihydroxy-acid dehydratase (2,3-dihydroxy-3-methylbutanoate) (EC 4.2.1.9), encoded by WP_048551491.1 or WP_083454498.1.
- 3-Methyl-2-oxobutanoate + Acetyl-CoA + H2O -> 3-Carboxy-3-hydroxy-4-methylpentanoate + CoA + H+ in the cytosol. 2-isopropylmalate synthase (EC 2.3.3.13), encoded by WP_048555051.1 or WP_048556319.1.
- 2-Isopropylmaleate + H2O <-> 3-Carboxy-3-hydroxy-4-methylpentanoate in the cytosol. 2-isopropylmalate hydratase (EC 4.2.1.33), encoded by WP_048552574.1 and WP_048552576.1.
- H2O + NAD+ + L-Valine <-> 3-Methyl-2-oxobutanoate + H+ + NADH + Ammonium in the cytosol. Valine dehydrogenase (EC 1.4.1.23, 1.4.1.9), encoded by WP_083454277.1.
- 2-Oxoglutarate + L-Valine <-> 3-Methyl-2-oxobutanoate + L-Glutamate in the cytosol. Valine transaminase (EC 2.6.1.6), encoded by WP_048550402.1 or WP_048551917.1 or WP_048556467.1.
- 2-Oxoglutarate + L-Isoleucine <-> (S)-3-Methyl-2-oxopentanoate + L-Glutamate in the cytosol. Isoleucine transaminase (EC 2.6.1.42), encoded by WP_048550402.1 or WP_048551917.1 or WP_048556467.1.
- 2-Oxoglutarate + L-Leucine <-> 4-Methyl-2-oxopentanoate + L-Glutamate in the cytosol. Leucine transaminase (EC 2.6.1.67), encoded by WP_048550402.1 or WP_048551917.1 or WP_048556467.1.
- 4-Methyl-2-oxopentanoate + L-Glutamate -> 2-Oxoglutarate + L-Leucine in the cytosol. Leucine transaminase (irreversible) (EC 2.6.1.67), encoded by WP_048550402.1.
- H2O + L-Leucine + NAD+ <-> 4-Methyl-2-oxopentanoate + H+ + NADH + Ammonium in the cytosol. L leucine dehydrogenase (EC 1.4.1.9), encoded by WP_083454277.1.
- 3-Carboxy-2-hydroxy-4-methylpentanoate + NAD+ -> 3-Carboxy-4-methyl-2-oxopentanoate + H+ + NADH in the cytosol. 3-isopropylmalate dehydrogenase (EC 1.1.1.85), encoded by WP_048551916.1 or WP_048552564.1.
- 3-Carboxy-4-methyl-2-oxopentanoate + H+ -> 4-Methyl-2-oxopentanoate + CO2 in the cytosol. 2-Oxo-4-methyl-3-carboxypentanoate decarboxylation (EC 1.1.1.85), spontaneous (no gene).
- 3-Carboxy-2-hydroxy-4-methylpentanoate <-> 2-Isopropylmaleate + H2O in the cytosol. 3-isopropylmalate dehydratase (EC 4.2.1.33), encoded by WP_048552574.1 and WP_048552576.1.
- L-Threonine -> 2-Oxobutanoate + Ammonium in the cytosol. L-threonine deaminase (EC 4.3.1.19), encoded by WP_048549817.1 or WP_048556599.1.
- 2-Oxobutanoate + H+ + Pyruvate -> (S)-2-Aceto-2-hydroxybutanoate + CO2 in the cytosol. 2-aceto-2-hydroxybutanoate synthase (EC 2.2.1.6), no gene assigned.
- (S)-2-Aceto-2-hydroxybutanoate + H+ + NADPH <-> (R)-2,3-Dihydroxy-3-methylpentanoate + NADP+ in the cytosol. Ketol-acid reductoisomerase (2-Acetolactate) (EC 1.1.1.86), encoded by WP_048552382.1.
- (R)-2,3-Dihydroxy-3-methylpentanoate -> (S)-3-Methyl-2-oxopentanoate + H2O in the cytosol. Dihydroxy-acid dehydratase (2,3-dihydroxy-3-methylpentanoate) (EC 4.2.1.9), encoded by WP_083454498.1.

Subsystem: Valine, leucine, and isoleucine metabolism